Pyruvate metabolism - Enterobacteriaceae endosymbiont of Plateumaris pusilla
KEGG pathway eep00620
Organism: Enterobacteriaceae endosymbiont of Plateumaris pusilla (Prokaryotes > Bacteria > Enterobacteria > unclassified Enterobacteriaceae)
Derived from the reference map by orthology, which does not show that the pathway is active here.
Class: Metabolism > Carbohydrate metabolism

Pyruvate oxidation, pyruvate => acetyl-CoA (module M00307, complete in this genome)
Step 1: Pyruvate + Thiamin diphosphate => 2-(alpha-Hydroxyethyl)thiamine diphosphate. Pyruvate + Thiamin diphosphate <=> 2-(alpha-Hydroxyethyl)thiamine diphosphate + CO2 (R00014, EC 1.2.4.1). Catalysed by pyruvate dehydrogenase E1 component: aceE (GJT83_01120).
Step 2: 2-(alpha-Hydroxyethyl)thiamine diphosphate + Enzyme N6-(lipoyl)lysine <=> [Dihydrolipoyllysine-residue acetyltransferase] S-acetyldihydrolipoyllysine + Thiamin diphosphate (R03270, EC 1.2.4.1). Catalysed by pyruvate dehydrogenase E1 component: aceE.
Step 3: [Dihydrolipoyllysine-residue acetyltransferase] S-acetyldihydrolipoyllysine <=> Acetyl-CoA + Enzyme N6-(dihydrolipoyl)lysine. Acetyl-CoA + Enzyme N6-(dihydrolipoyl)lysine <=> CoA + [Dihydrolipoyllysine-residue acetyltransferase] S-acetyldihydrolipoyllysine (R02569, EC 2.3.1.12). Catalysed by pyruvate dehydrogenase E2 component (dihydrolipoyllysine-residue acetyltransferase): GJT83_01125.
* Alternative to steps 1-3: Pyruvate => Acetyl-CoA. Pyruvate + CoA + NAD+ <=> Acetyl-CoA + CO2 + NADH + H+ (R00209, EC 1.2.1.104). Catalysed by pyruvate dehydrogenase E1 component: aceE; dihydrolipoyl dehydrogenase: lpdA (GJT83_01130); pyruvate dehydrogenase E2 component (dihydrolipoyllysine-residue acetyltransferase): GJT83_01125.
Step 4: Enzyme N6-(dihydrolipoyl)lysine <=> Enzyme N6-(lipoyl)lysine. Enzyme N6-(dihydrolipoyl)lysine + NAD+ <=> Enzyme N6-(lipoyl)lysine + NADH + H+ (R07618, EC 1.8.1.4). Catalysed by dihydrolipoyl dehydrogenase: lpdA.

Phosphate acetyltransferase-acetate kinase pathway, acetyl-CoA => acetate (module M00579, complete in this genome)
Step 1: Acetyl-CoA <=> Acetyl phosphate. Acetyl-CoA + Orthophosphate <=> CoA + Acetyl phosphate (R00230, EC 2.3.1.8). Catalysed by phosphate acetyltransferase: GJT83_00355.
Step 2: Acetyl phosphate <=> Acetate. ATP + Acetate <=> ADP + Acetyl phosphate (R00315, EC 2.7.2.1). Catalysed by acetate kinase: GJT83_00360.

Further reactions
* Phosphoenolpyruvate => Pyruvate. ATP + Pyruvate <=> ADP + Phosphoenolpyruvate (R00200, EC 2.7.1.40). Catalysed by pyruvate kinase: pykF (GJT83_01905).
* Acetyl-CoA => alpha-Isopropylmalate. alpha-Isopropylmalate + CoA <=> Acetyl-CoA + 3-Methyl-2-oxobutanoic acid + H2O (R01213, EC 2.3.3.13). Catalysed by 2-isopropylmalate synthase: leuA (GJT83_00270).
* Phosphoenolpyruvate => Pyruvate. Nucleoside triphosphate + Pyruvate <=> NDP + Phosphoenolpyruvate (R02320, EC 2.7.1.40). Catalysed by pyruvate kinase: pykF.
* (R)-S-Lactoylglutathione => (R)-Lactate. (R)-S-Lactoylglutathione + H2O <=> Glutathione + (R)-Lactate (R01736, EC 3.1.2.6). Catalysed by hydroxyacylglutathione hydrolase: GJT83_01555.

Modules complete in this genome
* Phosphate acetyltransferase-acetate kinase pathway, acetyl-CoA => acetate (M00579)
* Pyruvate oxidation, pyruvate => acetyl-CoA (M00307)
